One subsystem of phaeogem Schizocladia ischiensis, a genome-scale metabolic model of Schizocladia ischiensis: 7 reactions and 34 genes.

1. 2,3,4-saturated fatty acyl-CoA synthetase
   a 2,3,4-saturated fatty acid + CoA + ATP → a 2,3,4-saturated fatty acyl CoA + diphosphate + AMP  (cytosol)
   Genes: (S_ischiensis_contig23_6979_1) or (S_ischiensis_contig5_14100_1) or (S_ischiensis_contig5_14496_1) or (S_ischiensis_contig5_14099_1) or (S_ischiensis_contig23_7030_1) or (S_ischiensis_contig28_8446_1)

2. acyl CoA dehydrogenase
   a 2,3,4-saturated fatty acyl CoA + an oxidized electron-transfer flavoprotein + H+ → a (2E)-2-enoyl-CoA + a reduced electron-transfer flavoprotein  (cytosol)
   Genes: (S_ischiensis_contig34_10700_1) or (S_ischiensis_contig35_10902_1) or (S_ischiensis_contig19_5006_1) or (S_ischiensis_contig45_13226_1) or (S_ischiensis_contig23_7150_1)

3. Acetylene-allene isomerase
   a (3Z)-alk-3-enoyl-CoA ⇌ a (2E)-2-enoyl-CoA  (cytosol)
   Genes: (S_ischiensis_contig113_2444_1 and S_ischiensis_contig34_10744_1 and S_ischiensis_contig54_15186_1) or (S_ischiensis_contig4_11993_1) or (S_ischiensis_contig7_18396_1) or (S_ischiensis_contig4_11994_1 and S_ischiensis_contig4_11993_1) or (S_ischiensis_contig16_4060_1) or (S_ischiensis_contig4_11994_1) or (S_ischiensis_contig19_4966_1)

4. enoyl-CoA hydratase
   a (2E)-2-enoyl-CoA + H2O → a 2,3,4-saturated (3S)-3-hydroxyacyl-CoA  (cytosol)
   Genes: (S_ischiensis_contig7_18396_1) or (S_ischiensis_contig19_4966_1) or (S_ischiensis_contig22_6702_1) or (S_ischiensis_contig14_3169_1) or (S_ischiensis_contig16_4060_1) or (S_ischiensis_contig69_17865_1) or (S_ischiensis_contig15_3821_1) or (S_ischiensis_contig32_10150_1)

5. 3-hydroxyacyl-CoA dehydrogenase
   a 2,3,4-saturated (3S)-3-hydroxyacyl-CoA + NAD+ → a 2,3,4-saturated 3-oxoacyl-CoA + NADH + H+  (cytosol)
   Genes: (S_ischiensis_contig14_3169_1) or (S_ischiensis_contig4_12035_1) or (S_ischiensis_contig19_4966_1) or (S_ischiensis_contig37_11347_1) or (S_ischiensis_contig39_11715_1) or (S_ischiensis_contig16_4060_1) or (S_ischiensis_contig15_3821_1) or (S_ischiensis_contig13_3012_1) or (S_ischiensis_contig15_3853_1) or (S_ischiensis_contig29_8847_1)

6. 2-methylacetoacetyl-CoA thiolase [misleading]
   a 2,3,4-saturated 3-oxoacyl-CoA + CoA → a 2,3,4-saturated fatty acyl CoA + acetyl-CoA  (cytosol)
   Genes: (S_ischiensis_contig14_3169_1) or (S_ischiensis_contig19_4966_1) or (S_ischiensis_contig23_7149_1) or (S_ischiensis_contig54_15215_1) or (S_ischiensis_contig20_6170_1) or (S_ischiensis_contig3_9077_1)

7. 3-hydroxybutyryl-CoA epimerase
   a 2,3,4-saturated (3R)-3-hydroxyacyl-CoA ⇌ a 2,3,4-saturated (3S)-3-hydroxyacyl-CoA  (cytosol)
   Genes: S_ischiensis_contig19_4966_1

Genes: S_ischiensis_contig34_10700_1, S_ischiensis_contig35_10902_1, S_ischiensis_contig19_5006_1, S_ischiensis_contig45_13226_1, S_ischiensis_contig23_7150_1, S_ischiensis_contig23_6979_1, S_ischiensis_contig5_14100_1, S_ischiensis_contig5_14496_1, S_ischiensis_contig5_14099_1, S_ischiensis_contig23_7030_1, S_ischiensis_contig28_8446_1, S_ischiensis_contig113_2444_1, S_ischiensis_contig34_10744_1, S_ischiensis_contig54_15186_1, S_ischiensis_contig4_11993_1, S_ischiensis_contig7_18396_1, S_ischiensis_contig4_11994_1, S_ischiensis_contig16_4060_1, S_ischiensis_contig19_4966_1, S_ischiensis_contig22_6702_1, S_ischiensis_contig14_3169_1, S_ischiensis_contig69_17865_1, S_ischiensis_contig15_3821_1, S_ischiensis_contig32_10150_1, S_ischiensis_contig23_7149_1, S_ischiensis_contig54_15215_1, S_ischiensis_contig20_6170_1, S_ischiensis_contig3_9077_1, S_ischiensis_contig4_12035_1, S_ischiensis_contig37_11347_1, S_ischiensis_contig39_11715_1, S_ischiensis_contig13_3012_1, S_ischiensis_contig15_3853_1, S_ischiensis_contig29_8847_1

Subsystem: fatty acid beta-oxidation I